Organism: Juglans regia

Inferred computationally, by protein orthology, from the curated rice pathway; names of forms and residue numbers follow that pathway's proteins.

Steps (the source gives no order):

Step 1: trans-zeatin+UDP-D-glucose->trans-zeatin-9-N-glucoside+UDP
Equation: trans-zeatin + UDP-Glc => trans-zeatin-9-N-glucoside + UDP
Takes place in: cytosol
Where:
  UDP-Glc = UDP-alpha-D-glucose(2-)
  trans-zeatin-9-N-glucoside = 9-(alpha-D-glucosyl)-trans-zeatin

Step 2: dihydrozeatin+UDP-D-glucose->dihydrozeatin-9-N-glucoside+UDP
Equation: dihydrozeatin + UDP-Glc => dihydrozeatin-9-N-glucoside + UDP
Takes place in: cytosol
Where:
  dihydrozeatin-9-N-glucoside = 9-(alpha-D-glucosyl)dihydrozeatin

Step 3: isopentenyladenine+UDP-D-glucose->isopentenyladenine-9-N-glucoside+UDP
Equation: isopentenyladenine + UDP-Glc => isopentenyladenine-9-N-glucoside + UDP
Takes place in: cytosol
Enzyme or catalyst: UDP glucosyltransferase, hexosyltransferase activity (EC 2.4.1)
Where:
  isopentenyladenine = N(6)-dimethylallyladenine
  isopentenyladenine-9-N-glucoside = 9-(alpha-D-glucosyl)-N(6)-isopentenyladenine
  UDP glucosyltransferase = any of Homologues of UDP-glucoronosyl and UDP-glucosyl transferase domain containing protein (LOC_OS07G13770.1), Homologues of flavonol-3-O-glycoside-7-O-glucosyltransferase 1 (LOC_OS01G08090.1)
  Homologues of UDP-glucoronosyl and UDP-glucosyl transferase domain containing protein (LOC_OS07G13770.1) = any of Jr14_10170, LOC108991777, Jr14_10160
  Homologues of flavonol-3-O-glycoside-7-O-glucosyltransferase 1 (LOC_OS01G08090.1) = any of LOC108995239, LOC109013112, Jr03_20560, LOC108984484

Step 4: benzyladenine+UDP-D-glucose->benzyladenine-9-N-glucoside+UDP
Equation: benzyladenine + UDP-Glc => benzyladenine-9-N-glucoside + UDP
Takes place in: cytosol
Where:
  benzyladenine = N-benzyladenine
  benzyladenine-9-N-glucoside = N-benzyl-9-(alpha-D-glucosyl)adenine

Step 5: kinetin+UDP-D-glucose->kinetin-9-N-glucoside+UDP
Equation: kinetin + UDP-Glc => kinetin-9-N-glucoside + UDP
Takes place in: cytosol
Where:
  kinetin-9-N-glucoside = 9-(alpha-D-glucosyl)kinetin

Step 6: cis-zeatin+UDP-D-glucose->cis-zeatin-9-N-glucoside+UDP
Equation: cis-zeatin + UDP-Glc => cis-zeatin-9-N-glucoside + UDP
Takes place in: cytosol
Where:
  cis-zeatin-9-N-glucoside = 9-(alpha-D-glucosyl)-cis-zeatin

Participating genes (7): Jr03_20560, Jr14_10160, Jr14_10170, LOC108984484, LOC108991777, LOC108995239, LOC109013112

Name of the pathway: Cytokinins 9-N-glucoside biosynthesis
Plant Reactome R-JRE-1119375; GO: cytokinin biosynthetic process (GO:0009691)

Part of: Hormone signaling, transport, and metabolism